# Cell wall organisation > cellulose > cellulose-hemicellulose network assembly > regulatory protein (KOBITO)

Organism: Salvia bowleyana
Source: MapMan bin assignment (PLAZA 5.0)

Genes assigned to this bin (1):
- SalBow5G4462

Identifier: 21.1.2.3
Parent bin: Cell wall organisation > cellulose > cellulose-hemicellulose network assembly
